UDP-alpha-D-glucuronate biosynthesis in Stachybotrys chlorohalonatus IBT 40285

Class: Nucleotide-sugar biosynthesis. Proteins placed by automatic annotation (unreviewed entries).

Sub-pathway: UDP-alpha-D-glucuronate from UDP-alpha-D-glucose
Step 1 of 1: UDP-glucose 6-dehydrogenase (EC 1.1.1.22). Genes: S40285_07021 (A0A084QTR5)
  UDP-alpha-D-glucose + 2 NAD(+) + H2O = UDP-alpha-D-glucuronate + 2 NADH + 3 H(+) [RHEA:23596]
